EMBL GEMs Algoriphagus faecimaris DSM 23095: Transport, Outer Membrane Porin
Organism: Algoriphagus faecimaris DSM 23095
68 reactions and 4 genes.
The model file names no subsystems; reactions are grouped by the subsystem or pathway that their identifiers have in BiGG, VMH, KEGG or MetaCyc, so a group may be only a fragment of its pathway.

1. 5-Dehydro-D-gluconate transport via diffusion (extracellular to periplasm) (5DGLCNtex)
   5-Dehydro-D-gluconate [extracellular space] ⇌ 5-Dehydro-D-gluconate [periplasm]

2. Acetoacetate transport via diffusion (extracellular to periplasm) (ACACtex)
   Acetoacetate [extracellular space] ⇌ Acetoacetate [periplasm]

3. Acetate transport via diffusion (extracellular to periplasm) (ACtex)
   Acetate [extracellular space] ⇌ Acetate [periplasm]
   Genes: WP_087937697.1

4. D-alanyl-D-alanine (DalaDala) transport via diffusion (extracellular to periplasm) (ALAALAtex)
   D-Alanyl-D-alanine [extracellular space] ⇌ D-Alanyl-D-alanine [periplasm]

5. L-asparagine transport via diffusion (extracellular to periplasm) (ASNtex)
   L-Asparagine [extracellular space] ⇌ L-Asparagine [periplasm]

6. Arsenite transport via diffusion (extracellular to periplasm) (ASO3tex)
   Arsenite [extracellular space] ⇌ Arsenite [periplasm]

7. Butyrate transport via diffusion (extracellular to periplasm) (BUTtex)
   Butyrate (n-C4:0) [extracellular space] ⇌ Butyrate (n-C4:0) [periplasm]
   Genes: WP_087937697.1

8. Calcium (Ca+2) transport via diffusion (extracellular to periplasm) (CA2tex), EC 3.6.3.8
   Calcium [extracellular space] ⇌ Calcium [periplasm]
   Genes: WP_087937697.1

9. Cadmium (Cd+2) transport via diffusion (extracellular to periplasm) (CD2tex)
   Cadmium [extracellular space] ⇌ Cadmium [periplasm]
   Genes: WP_087937697.1

10. L-Cysteinylglycine transport via diffusion (extracellular to periplasm) (CGLYtex)
   Cys-Gly [extracellular space] ⇌ Cys-Gly [periplasm]

11. Choline transport via diffusion (extracellular to periplasm) (CHLtex)
   Choline [extracellular space] ⇌ Choline [periplasm]

12. Citrate transport via diffusion (extracellular to periplasm) (CITtex)
   Citrate [extracellular space] ⇌ Citrate [periplasm]

13. Cellobiose transport transport via diffusion extracellular to periplasm (CLBtex)
   Cellobiose [extracellular space] ⇌ Cellobiose [periplasm]
   Genes: WP_087938649.1

14. Cellobiose transport via permease (CLBtpp)
   Cellobiose [periplasm] → Cellobiose [cytosol]

15. Chloride (Cl-1) transport via diffusion (extracellular to periplasm) (CLtex)
   Chloride [extracellular space] ⇌ Chloride [periplasm]
   Genes: WP_087937697.1

16. CO2 transport via diffusion (extracellular to periplasm) (CO2tex)
   CO2 [extracellular space] ⇌ CO2 [periplasm]
   Genes: WP_087937697.1

17. Cobalt (Co+2) transport via diffusion (extracellular to periplasm) (COBALT2tex)
   Co2+ [extracellular space] ⇌ Co2+ [periplasm]
   Genes: WP_087937697.1

18. Copper (Cu+2) transport via diffusion (extracellular to periplasm) (CU2tex)
   Cu2+ [extracellular space] ⇌ Cu2+ [periplasm]
   Genes: WP_087937697.1

19. L-cysteine transport via diffusion (extracellular to periplasm) (CYStex)
   L-Cysteine [extracellular space] ⇌ L-Cysteine [periplasm]

20. D-arabinose transport via diffusion (extracellular to periplasm) (DARBtex)
   D Arabinose [extracellular space] ⇌ D Arabinose [periplasm]
   Genes: WP_087938649.1

21. Decanoate transport via diffusion (extracellular to periplasm) (DCAtex)
   Decanoate (n-C10:0) [extracellular space] ⇌ Decanoate (n-C10:0) [periplasm]

22. Ethanol transport via diffusion (extracellular to periplasm) (ETOHtex)
   Ethanol [extracellular space] ⇌ Ethanol [periplasm]
   Genes: WP_087937697.1

23. Iron (II) transport via diffusion (extracellular to periplasm) (FE2tex)
   Fe2+ [extracellular space] ⇌ Fe2+ [periplasm]
   Genes: WP_087937697.1

24. Iron (III) transport via diffusion (extracellular to periplasm) (FE3tex)
   Fe3+ [extracellular space] ⇌ Fe3+ [periplasm]
   Genes: WP_087937697.1

25. Formate transport via diffusion (extracellular to periplasm) (FORtex)
   Formate [extracellular space] ⇌ Formate [periplasm]
   Genes: WP_087937697.1

26. D-fructose transport via diffusion (extracellular to periplasm) (FRUtex)
   D-Fructose [extracellular space] ⇌ D-Fructose [periplasm]

27. L-fucose transport via diffusion (extracellular to periplasm) (FUCtex)
   L-Fucose [extracellular space] ⇌ L-Fucose [periplasm]

28. Glycero-3-phosphoethanolamine transport via diffusion (extracellular to periplasm) (G3PEtex)
   Sn-Glycero-3-phosphoethanolamine [extracellular space] ⇌ Sn-Glycero-3-phosphoethanolamine [periplasm]

29. D-galactose transport via diffusion (extracellular to periplasm) (GALtex)
   D-Galactose [extracellular space] ⇌ D-Galactose [periplasm]

30. D-galacturonate transport via diffusion (extracellular to periplasm) (GALURtex)
   D-Galacturonate [extracellular space] ⇌ D-Galacturonate [periplasm]
   Genes: WP_087937697.1

31. D-glucuronat transport via diffusion (extracellular to periplasm) (GLCURtex)
   D-Glucuronate [extracellular space] ⇌ D-Glucuronate [periplasm]
   Genes: WP_087937697.1

32. L-glutamine transport via diffusion (extracellular to periplasm) (GLNtex)
   L-Glutamine [extracellular space] ⇌ L-Glutamine [periplasm]

33. Glycerol transport via diffusion (extracellular to periplasm) (GLYCtex)
   Glycerol [extracellular space] ⇌ Glycerol [periplasm]
   Genes: WP_087937697.1

34. Glutathione transport via diffusion (extracellular to periplasm) (GTHRDtex)
   Reduced glutathione [extracellular space] ⇌ Reduced glutathione [periplasm]

35. H2O transport via diffusion (extracellular to periplasm) (H2Otex)
   H2O [extracellular space] ⇌ H2O [periplasm]
   Genes: WP_087937697.1 or WP_087940751.1 or WP_087941037.1 (can also be spontaneous)

36. Hydrogen transport via diffusion (extracellular to periplasm) (H2tex)
   H2 [extracellular space] ⇌ H2 [periplasm]
   Genes: WP_087937697.1

37. Proton transport via diffusion (extracellular to periplasm) (Htex)
   H+ [extracellular space] ⇌ H+ [periplasm]
   Genes: WP_087937697.1

38. Hypoxanthine transport via diffusion (extracellular to periplasm) (HYXNtex)
   Hypoxanthine [extracellular space] ⇌ Hypoxanthine [periplasm]
   Genes: WP_087937697.1

39. Citrate transport via diffusion extracellular to periplasm (ICITtex)
   Isocitrate [extracellular space] ⇌ Isocitrate [periplasm]

40. L-idonate transport via diffusion (extracellular to periplasm) (IDONtex)
   L-Idonate [extracellular space] ⇌ L-Idonate [periplasm]

41. L-isoleucine transport via diffusion (extracellular to periplasm) (ILEtex)
   L-Isoleucine [extracellular space] ⇌ L-Isoleucine [periplasm]
   Genes: WP_087937697.1

42. Inositol transport via diffusion (extracellular to periplasm) (INSTtex)
   Myo-Inositol [extracellular space] ⇌ Myo-Inositol [periplasm]

43. Potassium transport via diffusion (extracellular to periplasm) (Ktex)
   Potassium [extracellular space] ⇌ Potassium [periplasm]
   Genes: WP_087937697.1

44. L-alanyl-D-glutamate transport via diffusion (extracellular to periplasm) (LALADGLUtex)
   L-alanine-D-glutamate [extracellular space] ⇌ L-alanine-D-glutamate [periplasm]

45. L-alanyl-L-glutamate transport via diffusion (extracellular to periplasm) (LALALGLUtex)
   L-alanine-L-glutamate [extracellular space] ⇌ L-alanine-L-glutamate [periplasm]

46. Lactose transport via diffusion (extracellular to periplasm) (LCTStex)
   Lactose [extracellular space] ⇌ Lactose [periplasm]

47. L-leucine transport via diffusion (extracellular to periplasm) (LEUtex)
   L-Leucine [extracellular space] ⇌ L-Leucine [periplasm]
   Genes: WP_087937697.1

48. Melibiose transport via diffusion (extracellular to periplasm) (MELIBtex)
   Melibiose [extracellular space] ⇌ Melibiose [periplasm]

49. Methanol transport via diffusion (extracellular to periplasm) (MEOHtex)
   Methanol [extracellular space] ⇌ Methanol [periplasm]
   Genes: WP_087937697.1

50. Magnesium (Mg+2) transport via diffusion (extracellular to periplasm) (MG2tex)
   Magnesium [extracellular space] ⇌ Magnesium [periplasm]
   Genes: WP_087937697.1

51. Manganese (Mn+2) transport via diffusion (extracellular to periplasm) (MNtex)
   Mn2+ [extracellular space] ⇌ Mn2+ [periplasm]
   Genes: WP_087937697.1

52. Molybdate transport via diffusion (extracellular to periplasm) (MOBDtex)
   Molybdate [extracellular space] ⇌ Molybdate [periplasm]
   Genes: WP_087937697.1

53. Sodium transport via diffusion (extracellular to periplasm) (NAtex)
   Sodium [extracellular space] ⇌ Sodium [periplasm]
   Genes: WP_087937697.1

54. Ammonia transport via diffusion (extracellular to periplasm) (NH4tex)
   Ammonium [extracellular space] ⇌ Ammonium [periplasm]
   Genes: WP_087937697.1 (can also be spontaneous)

55. Nickel transport via diffusion (extracellular to periplasm) (NI2tex)
   Nickel [extracellular space] ⇌ Nickel [periplasm]
   Genes: WP_087937697.1

56. NMN transport via diffusion (extracellular to periplasm) (NMNtex)
   NMN [extracellular space] ⇌ NMN [periplasm]

57. Nitrite transport via diffusion (extracellular to periplasm) (NO2tex)
   Nitrite [extracellular space] ⇌ Nitrite [periplasm]
   Genes: WP_087937697.1

58. Nitrate transport via diffusion (extracellular to periplasm) (NO3tex)
   Nitrate [extracellular space] ⇌ Nitrate [periplasm]
   Genes: WP_087937697.1

59. Octanoate transport via diffusion (extracellular to periplasm) (OCTAtex)
   Octanoate (n-C8:0) [extracellular space] ⇌ Octanoate (n-C8:0) [periplasm]

60. Phosphate transport via diffusion (extracellular to periplasm) (PItex)
   Phosphate [extracellular space] ⇌ Phosphate [periplasm]
   Genes: WP_087937697.1

61. Propionate transport via diffusion (PPAtex)
   Propionate (n-C3:0) [extracellular space] ⇌ Propionate (n-C3:0) [periplasm]
   Genes: WP_087937697.1

62. Putrescine transport via diffusion (extracellular to periplasm) (PTRCtex)
   Putrescine [extracellular space] ⇌ Putrescine [periplasm]

63. Pyruvate transport via diffusion (extracellular to periplasm) (PYRtex)
   Pyruvate [extracellular space] ⇌ Pyruvate [periplasm]
   Genes: WP_087937697.1

64. Raffinose transport transport via diffusion extracellular to periplasm (RAFFtex)
   Raffinose [extracellular space] ⇌ Raffinose [periplasm]
   Genes: WP_087938649.1

65. Sulfate transport via diffusion (extracellular to periplasm) (SO4tex)
   Sulfate [extracellular space] ⇌ Sulfate [periplasm]
   Genes: WP_087937697.1

66. Taurine transport via diffusion (extracellular to periplasm) (TAURtex)
   Taurine [extracellular space] ⇌ Taurine [periplasm]
   Genes: WP_087937697.1

67. D-xylose transport via diffusion (extracellular to periplasm) (XYLtex)
   D-Xylose [extracellular space] ⇌ D-Xylose [periplasm]

68. Zinc (Zn+2) transport via diffusion (extracellular to periplasm) (Zn2tex)
   Zinc [extracellular space] ⇌ Zinc [periplasm]
   Genes: WP_087937697.1

Genes: WP_087937697.1, WP_087938649.1, WP_087940751.1, WP_087941037.1